Urate degradation in Nocardiopsis aegyptia

Class: Purine metabolism. Proteins placed by automatic annotation (unreviewed entries).

Sub-pathway: (S)-allantoin from urate
Step 1 of 3: factor independent urate hydroxylase (EC 1.7.3.3). Genes: HNR10_001405 (A0A7Z0EK44)
  urate + O2 + H2O = 5-hydroxyisourate + H2O2 [RHEA:21368]
